Organism: Rhodotorula toruloides. Proteins placed by automatic annotation (unreviewed entries).

Sub-pathway: acetoacetyl-CoA from succinyl-CoA
Step 1 of 1: 3-oxoacid CoA-transferase (EC 2.8.3.5). Genes: FGENESH: predicted gene_3.300 (BN2166_0018490, A0A0K3CAS9)
  a 3-oxo acid + succinyl-CoA = a 3-oxoacyl-CoA + succinate [RHEA:24564]

Pathway: succinyl-CoA degradation (ketone metabolism) in Rhodotorula toruloides.
